Carbohydrate metabolism > nucleotide sugar biosynthesis > UDP-D-glucuronic acid biosynthesis > myo-inositol oxidation pathway (MIOP) > multifunctional UDP-monosaccharide pyrophosphorylase
Avicennia marina, MapMan bin assignment (PLAZA 5.0)

Identifier: 3.13.3.2.3
Parent bin: Carbohydrate metabolism > nucleotide sugar biosynthesis > UDP-D-glucuronic acid biosynthesis > myo-inositol oxidation pathway (MIOP)

Genes assigned to this bin (2):
- MSTRG.1402
- MSTRG.25350
